Organism: Anthoceros agrestis
Source: MapMan bin assignment (PLAZA 5.0)

Genes assigned to this bin (2):
- AagrBONN_evm.TU.Sc2ySwM_344.2084
- AagrBONN_evm.TU.Sc2ySwM_344.2491

MapMan bin: Lipid metabolism > sphingolipid biosynthesis > delta-4 sphingolipid desaturase (DSD)
Identifier: 5.4.5
Parent bin: Lipid metabolism > sphingolipid biosynthesis
